MapMan bin: Amino acid metabolism > biosynthesis > aspartate family > asparagine
Species: Lonicera japonica
Database: MapMan bin assignment (PLAZA 5.0)
Identifier: 4.1.2.1
Parent bin: Amino acid metabolism > biosynthesis > aspartate family
Child terms with annotated genes: Amino acid metabolism > biosynthesis > aspartate family > asparagine > glutamine-dependent asparagine synthetase (2); Amino acid metabolism > biosynthesis > aspartate family > asparagine > L-asparaginase (2); Amino acid metabolism > biosynthesis > aspartate family > asparagine > asparagine aminotransaminase (2); Amino acid metabolism > biosynthesis > aspartate family > asparagine > omega-amidase (3)

Amino acid metabolism > biosynthesis > aspartate family > asparagine > glutamine-dependent asparagine synthetase (2):
Lj2A1084T15, Lj4A891G50

Amino acid metabolism > biosynthesis > aspartate family > asparagine > L-asparaginase (2):
Lj2C115T7, Lj4C64T5

Amino acid metabolism > biosynthesis > aspartate family > asparagine > asparagine aminotransaminase (2):
- Lj3A187G31
- Lj3C181G6

Amino acid metabolism > biosynthesis > aspartate family > asparagine > omega-amidase (3):
- Lj7C240T12
- Lj7A234G38
- Lj7A682G50
